# Valine, leucine and isoleucine biosynthesis - Formicincola oecophyllae
KEGG pathway swf00290
Organism: Formicincola oecophyllae (Prokaryotes > Bacteria > Alphaproteobacteria > Formicincola)
Projected from a reference pathway through KEGG orthologs, so not all of it need apply to this organism.
Class: Metabolism > Amino acid metabolism

Valine/isoleucine biosynthesis, pyruvate => valine / 2-oxobutanoate => isoleucine (module M00019, partly present)
Step 1: Pyruvate => (S)-2-Acetolactate. Reaction R00226. No gene is listed for this step.
Step 2: (S)-2-Acetolactate <=> 3-Hydroxy-3-methyl-2-oxobutanoic acid (R05071, EC 1.1.1.86). Catalysed by ketol-acid reductoisomerase: ilvC (E3E12_04420).
Step 3: 3-Hydroxy-3-methyl-2-oxobutanoic acid <=> (R)-2,3-Dihydroxy-3-methylbutanoate. (R)-2,3-Dihydroxy-3-methylbutanoate + NADP+ <=> 3-Hydroxy-3-methyl-2-oxobutanoic acid + NADPH + H+ (R04440, EC 1.1.1.86). Catalysed by ketol-acid reductoisomerase: ilvC.
* Alternative to steps 2-3: (S)-2-Acetolactate => (R)-2,3-Dihydroxy-3-methylbutanoate. (R)-2,3-Dihydroxy-3-methylbutanoate + NADP+ <=> (S)-2-Acetolactate + NADPH + H+ (R04439, EC 1.1.1.86). Catalysed by ketol-acid reductoisomerase: ilvC.
Step 4: (R)-2,3-Dihydroxy-3-methylbutanoate => 3-Methyl-2-oxobutanoic acid. Reaction R04441. No gene is listed for this step.
Step 5: 3-Methyl-2-oxobutanoic acid => L-Valine. L-Valine + 2-Oxoglutarate <=> 3-Methyl-2-oxobutanoic acid + L-Glutamate (R01214, EC 2.6.1.42). Catalysed by branched-chain amino acid aminotransferase: E3E12_05070.
Step 6: New starting compound: 2-Oxobutanoate => (S)-2-Aceto-2-hydroxybutanoate. Reaction R08648. No gene is listed for this step.
Step 7: (S)-2-Aceto-2-hydroxybutanoate <=> (R)-3-Hydroxy-3-methyl-2-oxopentanoate (R05069, EC 1.1.1.86). Catalysed by ketol-acid reductoisomerase: ilvC.
Step 8: (R)-3-Hydroxy-3-methyl-2-oxopentanoate <=> (R)-2,3-Dihydroxy-3-methylpentanoate. (R)-2,3-Dihydroxy-3-methylpentanoate + NADP+ <=> (R)-3-Hydroxy-3-methyl-2-oxopentanoate + NADPH + H+ (R05068, EC 1.1.1.86). Catalysed by ketol-acid reductoisomerase: ilvC.
Step 9: (R)-2,3-Dihydroxy-3-methylpentanoate => (S)-3-Methyl-2-oxopentanoic acid. Reaction R05070. No gene is listed for this step.
Step 10: (S)-3-Methyl-2-oxopentanoic acid => L-Isoleucine. L-Isoleucine + 2-Oxoglutarate <=> (S)-3-Methyl-2-oxopentanoic acid + L-Glutamate (R02199, EC 2.6.1.42). Catalysed by branched-chain amino acid aminotransferase: E3E12_05070.

Further reactions
* L-Leucine <=> 4-Methyl-2-oxopentanoate. L-Leucine + 2-Oxoglutarate <=> 4-Methyl-2-oxopentanoate + L-Glutamate (R01090, EC 2.6.1.42). Catalysed by branched-chain amino acid aminotransferase: E3E12_05070.
